Alternate Carbon Metabolism in Leisingera methylohalidivorans DSM 14336 DSM 14336 MB2
Subsystem of EMBL GEMs Leisingera methylohalidivorans DSM 14336 DSM 14336 MB2, a genome-scale metabolic model of Leisingera methylohalidivorans DSM 14336 DSM 14336 MB2. It holds 86 reactions and 79 genes.
The model file names no subsystems; reactions are grouped by the subsystem or pathway that their identifiers have in BiGG, VMH, KEGG or MetaCyc, so a group may be only a fragment of its pathway.

- H2O + 2-Hydroxyhepta-2-4-dienedioate → 2,4-Dihydroxyhept-2-enedioate in the cytosol. 2hh24dd hydratase, encoded by WP_024091848.1.
- 2,4-Dihydroxyhept-2-enedioate → Pyruvate + Succinic semialdehyde in the cytosol. 2,4-dihydroxyhept-2-ene-1,7-dioic acid aldolase (EC 4.1.2.52), encoded by WP_024091849.1.
- 2-Dehydro-3-deoxy-D-galactonate 6-phosphate ⇌ Glyceraldehyde 3-phosphate + Pyruvate in the cytosol. 2-dehydro-3-deoxy-6-phosphogalactonate aldolase (EC 4.1.2.55), no gene assigned.
- Methylisocitrate ⇌ Pyruvate + Succinate in the cytosol. Methylisocitrate lyase (EC 4.1.3.30), encoded by WP_024091881.1.
- Succinyl-CoA + 3-Methylbutanoic acid ⇌ Succinate + Isovaleryl-CoA in the cytosol. 3-oxoacid CoA-transferase (Succinyl-CoA: 3-methylbutanoate), no gene assigned.
- 4-Methyl-2-oxopentanoate + CoA + Ferredoxin (oxidized form 4:2) ⇌ CO2 + H+ + Isovaleryl-CoA + Ferredoxin (reduced form 4:2) in the cytosol. 4-methyl-2-oxopentaoate dehydrogenase (ferredoxin), no gene assigned.
- 2-Oxobutanoate + CoA + Ferredoxin (oxidized form 4:2) ⇌ CO2 + H+ + Propanoyl-CoA + Ferredoxin (reduced form 4:2) in the cytosol. Pyruvate synthase, no gene assigned.
- Phosphate + Propanoyl-CoA → CoA + Propanoyl phosphate in the cytosol. Phosphate acetyltransferase (EC 2.3.1.8), encoded by WP_044008439.1.
- ADP + Propanoyl phosphate ⇌ ATP + Propionate (n-C3:0) in the cytosol. Propionate kinase (EC 2.7.2.15), no gene assigned.
- ATP + CoA + Propionate (n-C3:0) → ADP + Phosphate + Propanoyl-CoA in the cytosol. Acetate-CoA ligase (ADP-forming) (EC 6.2.1.13), encoded by WP_024089816.1.
- 3-hydroxycinnamic acid + H+ + NADH + O2 → 2,3-dihydroxicinnamic acid + H2O + NAD+ in the cytosol. 3-hydroxycinnamate hydroxylase (EC 1.14.13.127), encoded by WP_024088418.1.
- 2,3-dihydroxicinnamic acid + O2 → H+ + 2-hydroxy-6-ketononatrienedioate in the cytosol. 2,3-dihydroxycinnamate 1,2-dioxygenase (EC 1.13.11.16), no gene assigned.
- H2O + 2-hydroxy-6-ketononatrienedioate → Fumarate + H+ + 2-Oxopent-4-enoate in the cytosol. 2-hydroxy-6-ketononotrienedioate hydrolase (EC 3.7.1.14), encoded by WP_024090259.1.
- H2O + 2-Oxopent-4-enoate → 4-Hydroxy-2-oxopentanoate in the cytosol. 2-oxopent-4-enoate hydratase (EC 4.2.1.80), encoded by WP_024091848.1.
- 4-Hydroxy-2-oxopentanoate → Acetaldehyde + Pyruvate in the cytosol. 4-hydroxy-2-oxopentanoate aldolase (EC 4.1.3.39), no gene assigned.
- Acetaldehyde + H2O + NAD+ → Acetate + 2 H+ + NADH in the cytosol. Aldehyde dehydrogenase (acetaldehyde, NAD) (EC 1.2.1.5), encoded by WP_024088375.1 or WP_024089061.1 or WP_024089073.1 or WP_024089206.1 or WP_024092372.1 or WP_024092754.1 or WP_024092758.1 or WP_044008863.1.
- Acetaldehyde + H2O + NADP+ → Acetate + 2 H+ + NADPH in the cytosol. Aldehyde dehydrogenase (acetaldehyde, NADP) (EC 1.2.1.5), encoded by WP_024088375.1 or WP_024091933.1.
- 3-(3-hydroxy-phenyl)propionate + H+ + NADH + O2 → 3-(2,3-Dihydroxyphenyl)propanoate + H2O + NAD+ in the cytosol. 3-(3-hydroxy-phenyl)propionate hydroxylase (EC 1.14.13.127), encoded by WP_024088418.1.
- 3-(2,3-Dihydroxyphenyl)propanoate + O2 → H+ + 2-Hydroxy-6-oxonona-2,4-diene-1,9-dioate in the cytosol. 2,3-dihydroxypheylpropionate 1,2-dioxygenase (EC 1.13.11.16), no gene assigned.
- H2O + 2-Hydroxy-6-oxonona-2,4-diene-1,9-dioate → H+ + 2-Oxopent-4-enoate + Succinate in the cytosol. 2-hydroxy-6-ketonona-2,4-dienedioic acid hydrolase (EC 3.7.1.14), encoded by WP_024090259.1.
- D-Ribulose 5-phosphate ⇌ D-Arabinose 5-phosphate in the cytosol. Arabinose-5-phosphate isomerase (EC 5.3.1.13), encoded by WP_024092069.1.
- Adenosine + H2O → Adenine + D-Ribose in the cytosol. Adenosine hydrolase (EC 3.2.2.8), encoded by WP_024091404.1.
- ATP + D-Ribose → ADP + H+ + Alpha-D-Ribose 5-phosphate in the cytosol. Ribokinase (EC 2.7.1.15), encoded by WP_024092130.1.
- Alpha-D-Ribose 1-phosphate ⇌ Alpha-D-Ribose 5-phosphate in the cytosol. Phosphopentomutase (EC 5.4.2, 5.4.2.2, 5.4.2.7), encoded by WP_024089701.1.
- D-Glyceraldehyde + H+ + NADH ⇌ Glycerol + NAD+ in the cytosol. Alcohol dehydrogenase (glycerol) (EC 1.1.1.72), encoded by WP_024089043.1 or WP_024091104.1.
- ATP + Glycerol → ADP + Glycerol 3-phosphate + H+ in the cytosol. Glycerol kinase (EC 2.7.1.30), encoded by WP_024091925.1.
- Glycerol 3-phosphate + NADP+ ⇌ Dihydroxyacetone phosphate + H+ + NADPH in the cytosol. Glycerol-3-phosphate dehydrogenase (NADP) (EC 1.1.1.94), encoded by WP_024092181.1.
- L-Rhamnulose 1-phosphate ⇌ Dihydroxyacetone phosphate + L-Lactaldehyde in the cytosol. Rhamnulose-1-phosphate aldolase (EC 4.1.2.19), encoded by WP_024089685.1.
- H2O + L-Lactaldehyde + NAD+ → 2 H+ + L-Lactate + NADH in the cytosol. Lactaldehyde dehydrogenase (EC 1.2.1.22), encoded by WP_024088375.1 or WP_024089200.1 or WP_024091104.1 or WP_024091502.1 or WP_024092372.1.
- H+ + L-Lactaldehyde + NADH ⇌ (S)-Propane-1,2-diol + NAD+ in the cytosol. Lacaldehyde reductase (S-propane-1,2-diol forming) (EC 1.1.1.77), encoded by WP_024089043.1.
- NAD+ + Butanol ⇌ Butanal + H+ + NADH in the cytosol. Alcohol dehydrogenase (butanol) (EC 1.1.1, 1.1.1.-), encoded by WP_024089043.1 or WP_024089200.1.
- Butanal + H2O + NAD+ → Butyrate (n-C4:0) + 2 H+ + NADH in the cytosol. Aldehyde dehydrogenase (butanal, NAD), encoded by WP_024088375.1.
- H2O + NAD+ + Phenylacetaldehyde ⇌ 2 H+ + NADH + Phenylacetic acid in the cytosol. Aldehyde dehydrogenase (phenylacetaldehyde, NAD) (EC 1.2.1.5), encoded by WP_024089073.1 or WP_024091502.1 or WP_024091933.1.
- ATP + CoA + Phenylacetic acid → AMP + Phenylacetyl-CoA + Diphosphate in the cytosol. Phenylacetate-CoA ligase (EC 6.2.1.30), encoded by WP_024088397.1 or WP_024088631.1.
- H+ + NADPH + O2 + Phenylacetyl-CoA → H2O + NADP+ + Ring 1,2-epoxyphenylacetyl-CoA in the cytosol. Ring 1,2-phenylacetyl-CoA epoxidase (NADPH), encoded by WP_024089015.1 and WP_024089016.1 and WP_024089017.1 and WP_024089018.1 and WP_024091247.1.
- Ring 1,2-epoxyphenylacetyl-CoA ⇌ 2-oxepin-2(3H)-ylideneacetyl-CoA in the cytosol. Ring 1,2-epoxyphenylacetyl-CoA isomerase (oxepin-CoA forming), encoded by WP_024088629.1.
- 2-oxepin-2(3H)-ylideneacetyl-CoA + 2 H2O + NADP+ → 3-oxo-5,6-dehydrosuberyl-CoA + 2 H+ + NADPH in the cytosol. Oxepin-CoA hydrolase/ 3-oxo-5,6-dehydrosuberyl-CoA semialdehyde dehydrogenase (NADP+), encoded by WP_024088628.1.
- 3-oxo-5,6-dehydrosuberyl-CoA + CoA → 2,3-dehydroadipyl-CoA + Acetyl-CoA in the cytosol. 3-oxo-5,6-dehydrosuberyl-CoA thiolase (EC 2.3.1.223), encoded by WP_024088629.1 and WP_024089019.1.
- 2,3-dehydroadipyl-CoA + H2O ⇌ (3S)-3-Hydroxyadipyl-CoA in the cytosol. 2,3-dehydroadipyl-CoA hydratase (EC 4.2.1.17), no gene assigned.
- (3S)-3-Hydroxyadipyl-CoA + NAD+ ⇌ H+ + NADH + 3-Oxoadipyl-CoA in the cytosol. 3-hydroxyadipyl-CoA dehydrogenase (NAD+) (EC 1.1.1.35), no gene assigned.
- H2O + NADP+ + Propanal → 2 H+ + NADPH + Propionate (n-C3:0) in the cytosol. Aldehyde dehydrogenase (propanal, NADP), encoded by WP_024088375.1.
- Allantoate + 2 H+ + 2 H2O → CO2 + 2 Ammonium + (-)-Ureidoglycolate in the cytosol. Allantoate amidohydrolase (EC 3.5.3.9), encoded by WP_024088383.1.
- D Arabinose ⇌ D-Ribulose in the cytosol. L-fucose isomerase (EC 5.3.1.3), encoded by WP_024092133.1.
- H2O + Cyclic diguanosine monophosphate → H+ + 5-Phosphoguanylyl(3->5)guanosine in the cytosol. 3,5-cyclic-nucleotide phosphodiesterase, encoded by WP_024088600.1 or WP_024090228.1 or WP_024090282.1 or WP_024090346.1 or WP_024090865.1.
- Cytidine + H2O → Cytosine + D-Ribose in the cytosol. Cytidine hydrolase (EC 3.2.2.8), encoded by WP_024091404.1.
- ATP + Deoxyribose → 2-Deoxy-D-ribose 5-phosphate + ADP + H+ in the cytosol. Deoxyribokinase (EC 2.7.1.15), encoded by WP_024092130.1.
- 2-Deoxy-D-ribose 5-phosphate → Acetaldehyde + Glyceraldehyde 3-phosphate in the cytosol. Deoxyribose-phosphate aldolase (EC 4.1.2.4), encoded by WP_024088376.1.
- 2-Deoxy-D-ribose 1-phosphate ⇌ 2-Deoxy-D-ribose 5-phosphate in the cytosol. Phosphopentomutase 2 (deoxyribose) (EC 5.4.2.7), encoded by WP_024089701.1.
- D-tartrate → H2O + Oxaloacetate in the cytosol. D(-)-tartrate dehydratase (EC 4.2.1.81), encoded by WP_024089682.1.
- Formyl-CoA + Oxalate ⇌ Formate + Oxalyl-CoA in the cytosol. Formyl-CoA Transferase (EC 2.8.3.16), encoded by WP_024089888.1.
- Glycerol 2-phosphate + H2O → Glycerol + Phosphate in the cytosol. Glycerol-2-phosphate phosphatase (EC 3.1.3.19), encoded by WP_024089604.1.
- D-Galactonate → 2-Dehydro-3-deoxy-D-galactonate + H2O in the cytosol. Galactonate dehydratase (EC 4.2.1.6), encoded by WP_024092798.1.
- 2-Dehydro-3-deoxy-D-galactonate + ATP → 2-Dehydro-3-deoxy-D-galactonate 6-phosphate + ADP + H+ in the cytosol. 2-dehydro-3-deoxygalactonokinase (EC 2.7.1.58), encoded by WP_024091055.1.
- ATP + D-Fructose → ADP + D-Fructose 6-phosphate + H+ in the cytosol. Hexokinase (D-fructose:ATP) (EC 2.7.1.4), encoded by WP_024091197.1 or WP_024091434.1.
- D-Mannose 6-phosphate ⇌ D-Fructose 6-phosphate in the cytosol. Mannose-6-phosphate isomerase (EC 5.3.1.8), encoded by WP_084013811.1.
- Hydroxypyruvate ⇌ 2-Hydroxy-3-oxopropanoate in the cytosol. Hydroxypyruvate isomerase (EC 5.3.1.22), encoded by WP_024091900.1.
- 2-Hydroxy-3-oxopropanoate + H+ + NADH ⇌ (R)-Glycerate + NAD+ in the cytosol. Tartronate semialdehyde reductase (EC 1.1.1.60), encoded by WP_024090221.1 or WP_024090854.1.
- H+ + Hydroxypyruvate + NADH → (R)-Glycerate + NAD+ in the cytosol. Hydroxypyruvate reductase (NADH) (EC 1.1.1.81), encoded by WP_024088656.1 or WP_024089083.1 or WP_024089301.1 or WP_024092321.1.
- H+ + Hydroxypyruvate + NADPH → (R)-Glycerate + NADP+ in the cytosol. Hydroxypyruvate reductase (NADPH) (EC 1.1.1.81), encoded by WP_024088656.1 or WP_024089301.1.
- D-Mannonate + NAD+ ⇌ D-Fructuronate + H+ + NADH in the cytosol. Mannonate oxidoreductase (EC 1.1.1.57), encoded by WP_024091433.1.
- 2-Methylcitrate → Cis-2-Methylaconitate + H2O in the cytosol. 2-methylcitrate dehydratase (EC 4.2.1.79), no gene assigned.
- Cis-2-Methylaconitate + H2O ⇌ Methylisocitrate in the cytosol. 2-methylisocitrate dehydratase (EC 4.2.1.99), encoded by WP_024089871.1.
- Maltoheptaose + Phosphate ⇌ D-Glucose 1-phosphate + Maltohexaose in the cytosol. Maltodextrin phosphorylase (maltoheptaose) (EC 2.4.1.1), no gene assigned.
- Maltopentaose + Phosphate ⇌ D-Glucose 1-phosphate + Maltotetraose in the cytosol. Maltodextrin phosphorylase (maltopentaose) (EC 2.4.1.1), no gene assigned.
- Maltohexaose + Phosphate ⇌ D-Glucose 1-phosphate + Maltopentaose in the cytosol. Maltodextrin phosphorylase (maltohexaose) (EC 2.4.1.1), no gene assigned.
- D-Glucose 1-phosphate ⇌ D-Glucose 6-phosphate in the cytosol. Phosphoglucomutase (EC 5.4.2.5), encoded by WP_024091886.1.
- H2O + Maltotetraose → D-Glucose + Maltotriose in the cytosol. Maltodextrin glucosidase (maltotetraose), no gene assigned.
- H2O + Maltotriose → D-Glucose + Maltose in the cytosol. Maltodextrin glucosidase (maltotriose) (EC 3.2.1.20), no gene assigned.
- Trehalose ⇌ Maltose in the cytosol. Maltose trehalose isomerase (EC 5.4.99.16), encoded by WP_024092655.1.
- Succinyl-CoA → (S)-Methylmalonyl-CoA in the cytosol. Methylmalonyl-CoA mutase, encoded by WP_024089516.1.
- (R)-Methylmalonyl-CoA ⇌ (S)-Methylmalonyl-CoA in the cytosol. Methylmalonyl-CoA epimerase (EC 5.1.99.1), encoded by WP_024088875.1 or WP_024089316.1.
- Succinyl-CoA → (R)-Methylmalonyl-CoA in the cytosol. Methylmalonyl-CoA mutase (EC 5.4.99.2), encoded by WP_024089516.1.
- D-Mannonate → 2-Dehydro-3-deoxy-D-gluconate + H2O in the cytosol. D-mannonate hydrolyase (EC 4.2.1.8), no gene assigned.
- 2-Phosphoglycolate + H2O → Glycolate + Phosphate in the cytosol. Phosphoglycolate phosphatase (EC 3.1.3.18), encoded by WP_024088570.1 or WP_024090678.1 or WP_024090868.1.
- Glycolate + Ubiquinone-8 → Glyoxylate + Ubiquinol-8 in the cytosol. Glycolate oxidase, encoded by (WP_024091267.1 and WP_084013864.1) or (WP_024091265.1 and WP_024091267.1 and WP_084013864.1).
- Glycolate + Menaquinone 8 → Glyoxylate + Menaquinol 8 in the cytosol. Glycolate oxidase, encoded by (WP_024091267.1 and WP_084013864.1) or (WP_024091265.1 and WP_024091267.1 and WP_084013864.1).
- 2-Demethylmenaquinone 8 + Glycolate → 2-Demethylmenaquinol 8 + Glyoxylate in the cytosol. Glycolate oxidase, encoded by (WP_024091267.1 and WP_084013864.1) or (WP_024091265.1 and WP_024091267.1 and WP_084013864.1).
- D-Mannose 1-phosphate ⇌ D-Mannose 6-phosphate in the cytosol. Phosphomannomutase (EC 5.4.2.8), encoded by WP_024089330.1.
- L-Rhamnose ⇌ L-Rhamnulose in the cytosol. L-rhamnose isomerase (EC 5.3.1.14), no gene assigned.
- ATP + L-Rhamnulose → ADP + H+ + L-Rhamnulose 1-phosphate in the cytosol. Rhamnulokinase (EC 2.7.1.5), no gene assigned.
- UDPglucose ⇌ UDPgalactose in the cytosol. UDPglucose 4-epimerase (EC 5.1.3.2), encoded by WP_024092079.1.
- H2O + Uridine → D-Ribose + Uracil in the cytosol. Uridine hydrolase (EC 3.2.2.3), encoded by WP_024091404.1.
- Gamma-glutamyl-gamma-butyraldehyde + H2O + NADP+ ⇌ Gamma-glutamyl-gamma aminobutyric acid + 2 H+ + NADPH in the cytosol. Gamma-glutamyl-gamma aminobutyric acid dehydrogenase (EC 1.2.1.-), encoded by WP_024092372.1.
- Gamma-glutamyl-gamma aminobutyric acid + H2O → 4-Aminobutanoate + L-Glutamate in the cytosol. Gamma-glutamyl-gamma-aminobutyric acid hydrolase (EC 3.5.1.94), encoded by WP_024090709.1.
- ATP + L-Glutamate + Putrescine → ADP + Gamma-glutamyl-putrescine + H+ + Phosphate in the cytosol. Gamma glutamyl putrescine synthase (EC 6.3.1.11), encoded by WP_024089581.1 or WP_024089583.1.
- Gamma-glutamyl-putrescine + H2O + O2 → Gamma-glutamyl-gamma-butyraldehyde + Hydrogen peroxide + Ammonium in the cytosol. Gamma glutamyl putrescine oxidase, encoded by WP_024089580.1.

Genes: WP_024091848.1, WP_024088418.1, WP_024092069.1, WP_024089816.1, WP_024091404.1, WP_024089043.1, WP_024091104.1, WP_024089200.1, WP_024089073.1, WP_024091502.1, WP_024091933.1, WP_024088375.1, WP_024089061.1, WP_024089206.1, WP_024092372.1, WP_024092754.1, WP_024092758.1, WP_044008863.1, WP_024088383.1, WP_024092133.1, WP_024088600.1, WP_024090228.1, WP_024090282.1, WP_024090346.1, WP_024090865.1, WP_024091055.1, WP_024091849.1, WP_024092130.1, WP_024088376.1, WP_024089682.1, WP_024089888.1, WP_024089604.1, WP_024092181.1, WP_024092798.1, WP_024090709.1, WP_024089580.1, WP_024089581.1, WP_024089583.1, WP_024091267.1, WP_084013864.1, WP_024091265.1, WP_024091925.1, WP_024091197.1, WP_024091434.1, WP_024090259.1, WP_024091900.1, WP_024088656.1, WP_024089083.1, WP_024089301.1, WP_024092321.1, WP_084013811.1, WP_024091433.1, WP_024091881.1, WP_024089871.1, WP_024088875.1, WP_024089316.1, WP_024089516.1, WP_024092655.1, WP_024088628.1, WP_024088629.1, WP_024089019.1, WP_024089015.1, WP_024089016.1, WP_024089017.1, WP_024089018.1, WP_024091247.1, WP_024088397.1, WP_024088631.1, WP_024088570.1, WP_024090678.1, WP_024090868.1, WP_024091886.1, WP_024089330.1, WP_024089701.1, WP_044008439.1, WP_024089685.1, WP_024090221.1, WP_024090854.1, WP_024092079.1